A KEGG organism pathway
Organism: Haloterrigena alkaliphila (Prokaryotes > Archaea > Methanobacteriota > Haloterrigena)
Projected from a reference pathway through KEGG orthologs, so not all of it need apply to this organism.

## Reactions
* D-Glutamine => D-Glutamate. D-Glutamine + H2O <=> D-Glutamate + Ammonia (R01579, EC 3.5.1.2). Catalysed by phosphoribosylformylglycinamidine synthase subunit PurQ / glutaminase: purQ (J0X25_10600).
* D-Glutamate => N-Acetyl-D-glutamate. D-Glutamate + Acetyl-CoA <=> N-Acetyl-D-glutamate + CoA (R13096, EC 2.3.1.-). Catalysed by D-glutamate N-acetyltransferase: J0X25_10325.
* N-Acetyl-D-glutamate <=> N-Acetyl-L-glutamate (R13097, EC 5.1.1.25). Catalysed by L-Ala-D/L-Glu epimerase / N-acetyl-D-glutamate racemase: J0X25_10330.
* LL-2,6-Diaminoheptanedioate <=> meso-2,6-Diaminoheptanedioate (R02735, EC 5.1.1.7). Catalysed by diaminopimelate epimerase: dapF (J0X25_11290).
* meso-2,6-Diaminoheptanedioate => L-Lysine. meso-2,6-Diaminoheptanedioate <=> L-Lysine + CO2 (R00451, EC 4.1.1.20). Catalysed by diaminopimelate decarboxylase: lysA (J0X25_11285).

Name of this pathway: D-Amino acid metabolism - Haloterrigena alkaliphila
KEGG pathway hakz00470
Class: Metabolism > Metabolism of other amino acids
